Lipoprotein biosynthesis (signal peptide cleavage) in Denitratisoma oestradiolicum

Class: Protein modification. Proteins placed by automatic annotation (unreviewed entries).

Other members. Genes: lspA (DENOEST_0871, A0A6S6XQ15)
